Organism: Arabidopsis thaliana
Source: PlantRegMap
Method: promoter motif matches that lie in conserved elements or pass the FunTFBS conservation filter

Targets with a functional binding site (FunTFBS) (25):
ACLA-1, AT1G01890, AT1G12460, AT1G61795, AT2G28426, AT3G48450, AT3G54250, AT4G10940, AT4G22870, AT4G39530, AT5G19090, AT5G26600, AT5G53020, AVP1, CCR1, cICDH, CYP83B1, FMO GS-OX3, MTHFR1, RGE1, SRF4, TUB5, UNE18, WRKY56, YLS5

Targets with a motif in a conserved element (156):
AT1G12411, AT5G10525, ADT5, OASB, OFP17, AT5G19390, AT3G03160, ALDH3I1, AT4G38080, AT1G24600, AT3G26960, AT5G55720, AT1G76110, PELPK1, NIMIN-3, FLA11, PAL1, AT3G02910, AT1G66810, AT5G46810, AT4G35837, AT5G17010, AT5G06790, ATMG00590, PRA1.G2,
AT5G50560, HDG2, RALFL32, AT4G22560, AT2G22880, LAC11, AT1G16310, AT4G35840, AT3G07480, FTSZ1-1, AT4G39925, BOU, AT5G24760, AT3G49601, AT5G17210, CP12-3, GLDP1, AT3G20390, ATMG00220, AT2G38600, SYP21, AT3G06130, WRKY15, AT3G12540, RHD2,
AT4G10030, AT5G53451, AT1G28815, AT2G07718, AT5G66580, GH9C3, AT2G23910, GGP1, AT5G43570, AT2G23370, MAT3, AT2G07745, AT1G63295, AT1G67920, AT5G51680, MEE32, AT5G16380, AT1G09421, EIF4B2, AT3G43910, AT2G25169, cycp3;1, AT3G11490, AT2G41440, ZAT6,
ACS, AT3G49320, AT2G04400, AT2G15300, AT5G19729, IDD11, AT5G63300, AT4G22190, NAC2, AT5G08250, AT4G23740, Tic20-V, AT5G66815, CB5-E, CYP98A3, ESK1, AT3G08630, AT5G02550, AT1G80360, ACA2, AK-HSDH I, AT3G03550, ABCG26, AT1G76550, AT1G29880,
RWA4, IIL1, CB5-B, AT5G16730, UBC19, AT4G34960, AT1G12000, AT4G02450, ZTL, AT1G48860, NHO1, MYB84, HB-3, TSB2, ADT4, AT5G13900, SOS5, AT2G43760, PIP2;5, ckl3, RLK, AT3G03150, WRKY45, AT5G05985, AT3G23145,
AT5G53710, AT1G18735, AT5G58375, AT2G21100, rpl22, CLF, PRA1.A2, AT5G50660, AT4G19645, EMB1144, CINV1, APK, AT1G01230, AT1G69350, CLE2, AT1G28680, MIRO3, VEL2, AT3G06390, CAD5, PAP22, AT2G39110, AT3G07460, AT5G19730, C4H,
AT3G07470, AT3G15680, AT1G30320, WRKY24, AT1G14170, AT2G45300

Regulon: MYB49 targets
Transcription factor gene: AT5G54230
Family: MYB
Product: myb domain protein 49
